Ribosome 30S subunit in Berkelbacteria bacterium GW2011 GWE1 39 12

Genome GCA_001029735.1 (Other_Bacteria); 21 of 21 orthologous groups present.

- RpsA, Ribosomal protein S1 (COG0539): UT28_C0001G0680 (AKM82473.1, 378 aa)
- RpsB, Ribosomal protein S2 (COG0052): UT28_C0001G0194 (AKM82005.1, 262 aa)
- RpsC, Ribosomal protein S3 (COG0092): UT28_C0001G0914 (AKM82691.1, 225 aa)
- RpsD, Ribosomal protein S4 or related protein (COG0522): UT28_C0001G0965 (AKM82742.1, 201 aa)
- RpsE, Ribosomal protein S5 (COG0098): UT28_C0001G0925 (AKM82702.1, 189 aa)
- RpsF, Ribosomal protein S6 (COG0360): UT28_C0001G0327 (AKM82136.1, 195 aa)
- RpsG, Ribosomal protein S7 (COG0049): UT28_C0001G0901 (AKM82678.1, 156 aa)
- RpsH, Ribosomal protein S8 (COG0096): UT28_C0001G0922 (AKM82699.1, 131 aa)
- RpsI, Ribosomal protein S9 (COG0103): UT28_C0001G0969 (AKM82746.1, 137 aa)
- RpsJ, Ribosomal protein S10 (COG0051): UT28_C0001G0907 (AKM82684.1, 107 aa)
- RpsK, Ribosomal protein S11 (COG0100): UT28_C0001G0964 (AKM82741.1, 127 aa)
- RpsL, Ribosomal protein S12 (COG0048): UT28_C0001G0900 (AKM82677.1, 137 aa)
- RpsM, Ribosomal protein S13 (COG0099): UT28_C0001G0963 (AKM82740.1, 128 aa)
- RpsN, Ribosomal protein S14 (COG0199): UT28_C0001G0921 (AKM82698.1, 61 aa)
- RpsO, Ribosomal protein S15P/S13E (COG0184): UT28_C0001G0513 (AKM82318.1, 83 aa)
- RpsP, Ribosomal protein S16 (COG0228): UT28_C0001G0774 (AKM82554.1, 185 aa)
- RpsQ, Ribosomal protein S17 (COG0186): UT28_C0001G0917 (AKM82694.1, 76 aa)
- RpsR, Ribosomal protein S18 (COG0238): UT28_C0001G0329 (AKM82138.1, 74 aa)
- RpsS, Ribosomal protein S19 (COG0185): UT28_C0001G0912 (AKM82689.1, 112 aa)
- RpsT, Ribosomal protein S20 (COG0268): UT28_C0001G0508 (AKM82313.1, 110 aa)
- RpsU, Ribosomal protein S21 (COG0828): UT28_C0001G0004 (AKM81823.1, 82 aa)
